A KEGG organism pathway
Organism: Streptococcus pasteurianus (Prokaryotes > Bacteria > Bacilli > Streptococcus)
Genes are placed on KEGG's reference pathway by orthology. The organism may not use every step.

[Reaction sequence 1]
Step 1: alpha-D-Glucose => alpha-D-Glucose 6-phosphate. ATP + alpha-D-Glucose <=> ADP + alpha-D-Glucose 6-phosphate (R01786, EC 2.7.1.2). Catalysed by glucokinase: glk (SGPB_0467).
Step 2: alpha-D-Glucose 6-phosphate <=> D-Fructose 6-phosphate (R13199, EC 5.3.1.9). Catalysed by glucose-6-phosphate isomerase: pgi (SGPB_1891).
Step 3: D-Fructose 6-phosphate => D-Fructose 1,6-bisphosphate. ATP + D-Fructose 6-phosphate <=> ADP + D-Fructose 1,6-bisphosphate (R00756, EC 2.7.1.11). Catalysed by 6-phosphofructokinase 1: pfkA (SGPB_0854).
Step 4: D-Fructose 1,6-bisphosphate <=> Glycerone phosphate + D-Glyceraldehyde 3-phosphate (R01068, EC 4.1.2.13). Catalysed by fructose-bisphosphate aldolase, class II: fbaA (SGPB_0248).
Step 5: Glycerone phosphate <=> D-Glyceraldehyde 3-phosphate. D-Glyceraldehyde 3-phosphate <=> Glycerone phosphate (R01015, EC 5.3.1.1). Catalysed by triosephosphate isomerase (TIM): tpiA (SGPB_1406).
Step 6: D-Glyceraldehyde 3-phosphate <=> 3-Phospho-D-glyceroyl phosphate. D-Glyceraldehyde 3-phosphate + Orthophosphate + NAD+ <=> 3-Phospho-D-glyceroyl phosphate + NADH + H+ (R01061, EC 1.2.1.12). Catalysed by glyceraldehyde 3-phosphate dehydrogenase (phosphorylating): gapA (SGPB_1823).
Step 7: 3-Phospho-D-glyceroyl phosphate <=> 3-Phospho-D-glycerate. ATP + 3-Phospho-D-glycerate <=> ADP + 3-Phospho-D-glyceroyl phosphate (R01512, EC 2.7.2.3). Catalysed by phosphoglycerate kinase: pgk (SGPB_1822).
Step 8: 3-Phospho-D-glycerate <=> 2-Phospho-D-glycerate. 2-Phospho-D-glycerate <=> 3-Phospho-D-glycerate (R01518, EC 5.4.2.11). Catalysed by 2,3-bisphosphoglycerate-dependent phosphoglycerate mutase: gpm.2 (SGPB_0513).
Step 9: 2-Phospho-D-glycerate <=> Phosphoenolpyruvate. 2-Phospho-D-glycerate <=> Phosphoenolpyruvate + H2O (R00658, EC 4.2.1.11). Catalysed by enolase 1/2/3: eno (SGPB_1358).
Step 10: Phosphoenolpyruvate => Pyruvate. ATP + Pyruvate <=> ADP + Phosphoenolpyruvate (R00200, EC 2.7.1.40). Catalysed by pyruvate kinase: pyk (SGPB_0855).

[Reaction sequence 2]
Step 1: Pyruvate + Thiamin diphosphate => 2-(alpha-Hydroxyethyl)thiamine diphosphate. Pyruvate + Thiamin diphosphate <=> 2-(alpha-Hydroxyethyl)thiamine diphosphate + CO2 (R00014, EC 1.2.4.1). Catalysed by pyruvate dehydrogenase E1 component subunit alpha: pdhA (SGPB_0741); pyruvate dehydrogenase E1 component subunit beta: pdhB (SGPB_0742).
Step 2: 2-(alpha-Hydroxyethyl)thiamine diphosphate + Enzyme N6-(lipoyl)lysine <=> [Dihydrolipoyllysine-residue acetyltransferase] S-acetyldihydrolipoyllysine + Thiamin diphosphate (R03270, EC 1.2.4.1). Catalysed by pyruvate dehydrogenase E1 component subunit alpha: pdhA; pyruvate dehydrogenase E1 component subunit beta: pdhB.
Step 3: [Dihydrolipoyllysine-residue acetyltransferase] S-acetyldihydrolipoyllysine <=> Acetyl-CoA + Enzyme N6-(dihydrolipoyl)lysine. Acetyl-CoA + Enzyme N6-(dihydrolipoyl)lysine <=> CoA + [Dihydrolipoyllysine-residue acetyltransferase] S-acetyldihydrolipoyllysine (R02569, EC 2.3.1.12). Catalysed by pyruvate dehydrogenase E2 component (dihydrolipoyllysine-residue acetyltransferase): pdhC (SGPB_0743).
- Alternative to steps 1-3: Pyruvate => Acetyl-CoA. Pyruvate + CoA + NAD+ <=> Acetyl-CoA + CO2 + NADH + H+ (R00209, EC 1.2.1.104). Catalysed by pyruvate dehydrogenase E1 component subunit alpha: pdhA; pyruvate dehydrogenase E1 component subunit beta: pdhB; dihydrolipoyl dehydrogenase: pdhD (SGPB_0744); pyruvate dehydrogenase E2 component (dihydrolipoyllysine-residue acetyltransferase): pdhC.
Step 4: Enzyme N6-(dihydrolipoyl)lysine <=> Enzyme N6-(lipoyl)lysine. Enzyme N6-(dihydrolipoyl)lysine + NAD+ <=> Enzyme N6-(lipoyl)lysine + NADH + H+ (R07618, EC 1.8.1.4). Catalysed by dihydrolipoyl dehydrogenase: pdhD.

[Further reactions]
- Oxaloacetate => Phosphoenolpyruvate. ATP + Oxaloacetate <=> ADP + Phosphoenolpyruvate + CO2 (R00341, EC 4.1.1.49). Catalysed by phosphoenolpyruvate carboxykinase (ATP): pckA (SGPB_0625).
- alpha-D-Glucose <=> beta-D-Glucose (R01602, EC 5.1.3.3). Catalysed by aldose 1-epimerase: galM (SGPB_0130).
- beta-D-Glucose => beta-D-Glucose 6-phosphate. ATP + beta-D-Glucose <=> ADP + beta-D-Glucose 6-phosphate (R01600, EC 2.7.1.2). Catalysed by glucokinase: glk.
- alpha-D-Glucose 6-phosphate <=> beta-D-Glucose 6-phosphate (R02739, EC 5.3.1.9). Catalysed by glucose-6-phosphate isomerase: pgi.
- alpha-D-Glucose 6-phosphate <=> beta-D-Fructose 6-phosphate (R02740, EC 5.3.1.9). Catalysed by glucose-6-phosphate isomerase: pgi.
- D-Glyceraldehyde 3-phosphate => 3-Phospho-D-glycerate. D-Glyceraldehyde 3-phosphate + NADP+ + H2O <=> 3-Phospho-D-glycerate + NADPH + H+ (R01058, EC 1.2.1.9). Catalysed by glyceraldehyde-3-phosphate dehydrogenase (NADP+): gapN (SGPB_0624).
- (S)-Lactate <=> Pyruvate. (S)-Lactate + NAD+ <=> Pyruvate + NADH + H+ (R00703, EC 1.1.1.27). Catalysed by L-lactate dehydrogenase: ldh.1 (SGPB_0988), ldh.2 (SGPB_1272), ldh.3 (SGPB_1842).
- Ethanol <=> Acetaldehyde. Ethanol + NAD+ <=> Acetaldehyde + NADH + H+ (R00754, EC 1.1.1.1). Catalysed by acetaldehyde dehydrogenase / alcohol dehydrogenase: adhE (SGPB_0206).
- D-Glucose 1-phosphate <=> alpha-D-Glucose 6-phosphate (R00959, EC 5.4.2.2). Catalysed by phosphoglucomutase: manB (SGPB_0982).
- D-Glucose => alpha-D-Glucose 6-phosphate. Protein N(pi)-phospho-L-histidine + D-Glucose <=> Protein histidine + alpha-D-Glucose 6-phosphate (R02738, EC 2.7.1.199). Catalysed by glucose PTS system EIICB or EIICBA component: SGPB_0740.
- Salicin 6-phosphate => beta-D-Glucose 6-phosphate. Salicin 6-phosphate + H2O <=> Salicyl alcohol + beta-D-Glucose 6-phosphate (R05134, EC 3.2.1.86). Catalysed by 6-phospho-beta-glucosidase: SGPB_0145, bglA.1 (SGPB_0864), SGPB_0885, bglA.2 (SGPB_1054), bglA.3 (SGPB_1058), bglA.4 (SGPB_1069), bglA.5 (SGPB_1329), bglA.6 (SGPB_1477), bglA.7 (SGPB_1489), ypcA (SGPB_1521), bglA.8 (SGPB_1781).
- Arbutin 6-phosphate => beta-D-Glucose 6-phosphate. Arbutin 6-phosphate + H2O <=> Hydroquinone + beta-D-Glucose 6-phosphate (R05133, EC 3.2.1.86). Catalysed by 6-phospho-beta-glucosidase: SGPB_0145, bglA.1, SGPB_0885, bglA.2, bglA.3, bglA.4, bglA.5, bglA.6, bglA.7, ypcA, bglA.8.

The pathway described above: Glycolysis / Gluconeogenesis - Streptococcus pasteurianus
KEGG pathway stb00010
Class: Metabolism > Carbohydrate metabolism

[Modules complete in this genome]
- Glycolysis, core module involving three-carbon compounds (M00002)
- Glycolysis (Embden-Meyerhof pathway), glucose => pyruvate (M00001)
- Pyruvate oxidation, pyruvate => acetyl-CoA (M00307)
